# Porphyrin metabolism - Puccinia striiformis f. sp. tritici (wheat yellow rust fungus)
KEGG pathway pstr00860
Organism: Puccinia striiformis f. sp. tritici (wheat yellow rust fungus) (Eukaryotes > Fungi > Basidiomycetes > Pucciniomycetes)
Projected from a reference pathway through KEGG orthologs, so not all of it need apply to this organism.
Class: Metabolism > Metabolism of cofactors and vitamins

Porphyrins are a group of chemical compounds with the backbone ring structure consisting of four linked pyrrole units. Metal complexes of porphyrins, as well as those of corrinoids with the one-carbon shorter ring structure, play important biological roles. They include iron-containing heme, magnesium-containing chlorophyll, nickel-containing coenzyme F430 and cobalt-containing cobamide (such as vitamin B12 coenzyme) as shown in this map.

## Heme biosynthesis, plants and bacteria, glutamate => heme (module M00121, partly present)
Step 1: L-Glutamate => L-Glutamyl-tRNA(Glu). tRNA(Glu) + L-Glutamate + ATP <=> L-Glutamyl-tRNA(Glu) + Diphosphate + AMP (R05578, EC 6.1.1.17). Catalysed by glutamyl-tRNA synthetase: Pst134EA_005115, Pst134EA_013947, Pst134EA_029292.
Step 2: L-Glutamyl-tRNA(Glu) => (S)-4-Amino-5-oxopentanoate. Reaction R04109. No gene is listed for this step.
Step 3: (S)-4-Amino-5-oxopentanoate => 5-Aminolevulinate. Reaction R02272. No gene is listed for this step.
Step 4: 5-Aminolevulinate => Porphobilinogen. 2 5-Aminolevulinate <=> Porphobilinogen + 2 H2O (R00036, EC 4.2.1.24). Catalysed by porphobilinogen synthase: Pst134EA_019589, Pst134EA_022513.
Step 5: Porphobilinogen => Hydroxymethylbilane. 4 Porphobilinogen + H2O <=> Hydroxymethylbilane + 4 Ammonia (R00084, EC 2.5.1.61). Catalysed by hydroxymethylbilane synthase: Pst134EA_013811, Pst134EA_013826, Pst134EA_013828, Pst134EA_013830.
Step 6: Hydroxymethylbilane => Uroporphyrinogen III. Reaction R03165. No gene is listed for this step.
Step 7: Uroporphyrinogen III => Coproporphyrinogen III. Uroporphyrinogen III <=> Coproporphyrinogen III + 4 CO2 (R03197, EC 4.1.1.37). Catalysed by uroporphyrinogen decarboxylase: Pst134EA_027967.
Step 8: Coproporphyrinogen III => Protoporphyrinogen IX. Coproporphyrinogen III + Oxygen <=> Protoporphyrinogen IX + 2 CO2 + 2 H2O (R03220, EC 1.3.3.3). Catalysed by coproporphyrinogen III oxidase: Pst134EA_030470.
Step 9: Protoporphyrinogen IX => Protoporphyrin. Protoporphyrinogen IX + 3 Oxygen <=> Protoporphyrin + 3 Hydrogen peroxide (R03222, EC 1.3.3.4). Catalysed by protoporphyrinogen/coproporphyrinogen III oxidase: Pst134EA_028937.
Step 10: Protoporphyrin => Heme. Protoporphyrin + Fe2+ <=> Heme + 2 H+ (R00310, EC 4.98.1.1). Catalysed by protoporphyrin/coproporphyrin ferrochelatase: Pst134EA_027903, Pst134EA_031971.

## Heme biosynthesis, bacteria, glutamyl-tRNA => coproporphyrin III => heme (module M00926, partly present)
Step 1: L-Glutamyl-tRNA(Glu) => (S)-4-Amino-5-oxopentanoate. Reaction R04109. No gene is listed for this step.
Step 2: (S)-4-Amino-5-oxopentanoate => 5-Aminolevulinate. Reaction R02272. No gene is listed for this step.
Step 3: 5-Aminolevulinate => Porphobilinogen. Reaction R00036 (Pst134EA_019589, Pst134EA_022513), as in step 4 of module M00121.
Step 4: Porphobilinogen => Hydroxymethylbilane. Reaction R00084 (Pst134EA_013811, Pst134EA_013826, Pst134EA_013828, Pst134EA_013830), as in step 5 of module M00121.
Step 5: Hydroxymethylbilane => Uroporphyrinogen III. Reaction R03165. No gene is listed for this step.
Step 6: Uroporphyrinogen III => Coproporphyrinogen III. Reaction R03197 (Pst134EA_027967), as in step 7 of module M00121.
Step 7: Coproporphyrinogen III => Coproporphyrin III. Coproporphyrinogen III + 3 Oxygen <=> Coproporphyrin III + 3 Hydrogen peroxide (R04178, EC 1.3.3.15). Catalysed by protoporphyrinogen/coproporphyrinogen III oxidase: Pst134EA_028937.
Step 8: Coproporphyrin III => Fe-coproporphyrin III. Fe-coproporphyrin III + 2 H+ <=> Coproporphyrin III + Fe2+ (R11329, EC 4.99.1.9). Catalysed by protoporphyrin/coproporphyrin ferrochelatase: Pst134EA_027903, Pst134EA_031971.
Step 9: Fe-coproporphyrin III => Heme. Reaction R11522. No gene is listed for this step.

## Further reactions
* Glycine => 5-Aminolevulinate. Succinyl-CoA + Glycine <=> 5-Aminolevulinate + CoA + CO2 (R00830, EC 2.3.1.37). Catalysed by 5-aminolevulinate synthase: Pst134EA_026655, Pst134EA_032248.
* Uroporphyrinogen I => Coproporphyrinogen I. Uroporphyrinogen I <=> Coproporphyrinogen I + 4 CO2 (R04972, EC 4.1.1.37). Catalysed by uroporphyrinogen decarboxylase: Pst134EA_027967.
* Fe2+ => Fe3+. Oxygen + 4 Fe2+ + 4 H+ <=> 4 Fe3+ + 2 H2O (R00078, EC 1.16.3.1). Catalysed by frataxin: Pst134EA_024196.
* Heme => Cytochrome c. Cytochrome c <=> Apocytochrome c + Heme (R02480, EC 4.4.1.17). Catalysed by cytochrome c heme-lyase: Pst134EA_001062, Pst134EA_017258, Pst134EA_022968, Pst134EA_022975.
* Heme => Heme O. Heme + H2O + trans,trans-Farnesyl diphosphate <=> Heme O + Diphosphate (R07411, EC 2.5.1.141). Catalysed by heme o synthase: Pst134EA_002952.
* Heme O => Heme A. Heme O + H2O + 2 Acceptor <=> Heme A + 2 Reduced acceptor (R07412, EC 1.17.99.9). Catalysed by heme a synthase: Pst134EA_011202.
